Organism: Acer truncatum
Source: MapMan bin assignment (PLAZA 5.0)

Genes assigned to this bin (39):
Atru.BG.81.p, Atru.chr1.2600, Atru.chr1.2601, Atru.chr10.1122, Atru.chr10.165, Atru.chr10.590, Atru.chr11.1766, Atru.chr11.2525, Atru.chr12.2427, Atru.chr13.1220, Atru.chr13.1223, Atru.chr13.1788, Atru.chr13.1792, Atru.chr13.1879, Atru.chr2.3605, Atru.chr3.2688, Atru.chr3.2693, Atru.chr4.1029, Atru.chr4.1030, Atru.chr4.382, Atru.chr4.385, Atru.chr5.1236, Atru.chr5.1238, Atru.chr5.1240, Atru.chr5.1241,
Atru.chr5.1242, Atru.chr5.1243, Atru.chr5.1331, Atru.chr5.2934, Atru.chr5.3019, Atru.chr5.3291, Atru.chr5.3592, Atru.chr5.902, Atru.chr6.1229, Atru.chr6.1230, Atru.chr6.1231, Atru.chr8.1068, Atru.chr8.1393, Atru.chr9.516

MapMan bin: RNA biosynthesis > organelle machinery > transcriptional regulation > transcription factor (mTERF)
Identifier: 15.6.2.2
Parent bin: RNA biosynthesis > organelle machinery > transcriptional regulation
